1,4-dihydroxy-2-naphthoate biosynthesis in Pontibacter akesuensis

Class: Quinol/quinone metabolism. Proteins placed by automatic annotation (unreviewed entries).

Sub-pathway: 1,4-dihydroxy-2-naphthoate from chorismate
Step 2 of 7: 2-succinyl-5-enolpyruvyl-6-hydroxy-3-cyclohexene-1-carboxylic-acid synthase (EC 2.2.1.9). Genes: menD (SAMN04487941_1194, A0A1I7GQN2)
  isochorismate + 2-oxoglutarate + H(+) = 5-enolpyruvoyl-6-hydroxy-2-succinyl-cyclohex-3-ene-1-carboxylate + CO2 [RHEA:25593]
Step 6 of 7: 1,4-dihydroxy-2-naphthoyl-CoA synthase (EC 4.1.3.36). Genes: menB (SAMN04487941_2525, A0A1I7J611)
  2-succinylbenzoyl-CoA + H(+) = 1,4-dihydroxy-2-naphthoyl-CoA + H2O [RHEA:26562]
